WDSUB1: predicted functional interactions
Reactome functional interaction network. Organism: Homo sapiens.

WDSUB1 has a predicted functional interaction (classifier score) with FBXO25 (0.91).